A KEGG organism pathway
Organism: Riemerella anatipestifer ATCC 11845 = DSM 15868 (Prokaryotes > Bacteria > Bacteroidota > Riemerella)
Genes are placed on KEGG's reference pathway by orthology. The organism may not use every step.

[Reaction sequence 1]
1. alpha-D-Glucose => alpha-D-Glucose 6-phosphate. ATP + alpha-D-Glucose <=> ADP + alpha-D-Glucose 6-phosphate (R01786, EC 2.7.1.2). Catalysed by glucokinase: Riean_1552; glucokinase: Riean_1346.
2. alpha-D-Glucose 6-phosphate <=> D-Fructose 6-phosphate (R13199, EC 5.3.1.9). Catalysed by glucose-6-phosphate isomerase: Riean_0764.
3. D-Fructose 6-phosphate => D-Fructose 1,6-bisphosphate. ATP + D-Fructose 6-phosphate <=> ADP + D-Fructose 1,6-bisphosphate (R00756, EC 2.7.1.11). Catalysed by 6-phosphofructokinase 1: Riean_0595.
4. D-Fructose 1,6-bisphosphate <=> Glycerone phosphate + D-Glyceraldehyde 3-phosphate (R01068, EC 4.1.2.13). Catalysed by fructose-bisphosphate aldolase, class II: Riean_0927.
5. Glycerone phosphate <=> D-Glyceraldehyde 3-phosphate. D-Glyceraldehyde 3-phosphate <=> Glycerone phosphate (R01015, EC 5.3.1.1). Catalysed by triosephosphate isomerase (TIM): Riean_0266.
6. D-Glyceraldehyde 3-phosphate <=> 3-Phospho-D-glyceroyl phosphate. D-Glyceraldehyde 3-phosphate + Orthophosphate + NAD+ <=> 3-Phospho-D-glyceroyl phosphate + NADH + H+ (R01061, EC 1.2.1.12). Catalysed by glyceraldehyde 3-phosphate dehydrogenase (phosphorylating): Riean_0594.
7. 3-Phospho-D-glyceroyl phosphate <=> 3-Phospho-D-glycerate. ATP + 3-Phospho-D-glycerate <=> ADP + 3-Phospho-D-glyceroyl phosphate (R01512, EC 2.7.2.3). Catalysed by phosphoglycerate kinase: Riean_1089.
8. 3-Phospho-D-glycerate <=> 2-Phospho-D-glycerate. 2-Phospho-D-glycerate <=> 3-Phospho-D-glycerate (R01518, EC 5.4.2.12). Catalysed by 2,3-bisphosphoglycerate-independent phosphoglycerate mutase: Riean_0163.
9. 2-Phospho-D-glycerate <=> Phosphoenolpyruvate. 2-Phospho-D-glycerate <=> Phosphoenolpyruvate + H2O (R00658, EC 4.2.1.11). Catalysed by enolase 1/2/3: Riean_0874.
10. Phosphoenolpyruvate => Pyruvate. ATP + Pyruvate <=> ADP + Phosphoenolpyruvate (R00200, EC 2.7.1.40). Catalysed by pyruvate kinase: Riean_0978.

[Reaction sequence 2]
1. Oxaloacetate => Phosphoenolpyruvate. ATP + Oxaloacetate <=> ADP + Phosphoenolpyruvate + CO2 (R00341, EC 4.1.1.49). Catalysed by phosphoenolpyruvate carboxykinase (ATP): Riean_1106.
2. Phosphoenolpyruvate <=> 2-Phospho-D-glycerate. Reaction R00658 (Riean_0874), as in step 9 of reaction sequence 1.
3. 2-Phospho-D-glycerate <=> 3-Phospho-D-glycerate. Reaction R01518 (Riean_0163), as in step 8 of reaction sequence 1.
4. 3-Phospho-D-glycerate <=> 3-Phospho-D-glyceroyl phosphate. Reaction R01512 (Riean_1089), as in step 7 of reaction sequence 1.
5. 3-Phospho-D-glyceroyl phosphate <=> D-Glyceraldehyde 3-phosphate. Reaction R01061 (Riean_0594), as in step 6 of reaction sequence 1.
6. D-Glyceraldehyde 3-phosphate <=> Glycerone phosphate. Reaction R01015 (Riean_0266), as in step 5 of reaction sequence 1.
7. Glycerone phosphate + D-Glyceraldehyde 3-phosphate <=> D-Fructose 1,6-bisphosphate. Reaction R01068 (Riean_0927), as in step 4 of reaction sequence 1.
8. D-Fructose 1,6-bisphosphate => D-Fructose 6-phosphate. D-Fructose 1,6-bisphosphate + H2O <=> D-Fructose 6-phosphate + Orthophosphate (R00762, EC 3.1.3.11). Catalysed by fructose-1,6-bisphosphatase I: Riean_0618.

[Reaction sequence 3]
1. Pyruvate + Thiamin diphosphate => 2-(alpha-Hydroxyethyl)thiamine diphosphate. Pyruvate + Thiamin diphosphate <=> 2-(alpha-Hydroxyethyl)thiamine diphosphate + CO2 (R00014, EC 1.2.4.1). Catalysed by pyruvate dehydrogenase E1 component subunit alpha: Riean_1741; pyruvate dehydrogenase E1 component subunit beta: Riean_0589.
2. 2-(alpha-Hydroxyethyl)thiamine diphosphate + Enzyme N6-(lipoyl)lysine <=> [Dihydrolipoyllysine-residue acetyltransferase] S-acetyldihydrolipoyllysine + Thiamin diphosphate (R03270, EC 1.2.4.1). Catalysed by pyruvate dehydrogenase E1 component subunit alpha: Riean_1741; pyruvate dehydrogenase E1 component subunit beta: Riean_0589.
3. [Dihydrolipoyllysine-residue acetyltransferase] S-acetyldihydrolipoyllysine <=> Acetyl-CoA + Enzyme N6-(dihydrolipoyl)lysine. Acetyl-CoA + Enzyme N6-(dihydrolipoyl)lysine <=> CoA + [Dihydrolipoyllysine-residue acetyltransferase] S-acetyldihydrolipoyllysine (R02569, EC 2.3.1.12). Catalysed by pyruvate dehydrogenase E2 component (dihydrolipoyllysine-residue acetyltransferase): Riean_1740.
  Alternative to steps 1-3: Pyruvate => Acetyl-CoA. Pyruvate + CoA + NAD+ <=> Acetyl-CoA + CO2 + NADH + H+ (R00209, EC 1.2.1.104). Catalysed by pyruvate dehydrogenase E1 component subunit alpha: Riean_1741; pyruvate dehydrogenase E1 component subunit beta: Riean_0589; dihydrolipoyl dehydrogenase: Riean_0476, Riean_0665; pyruvate dehydrogenase E2 component (dihydrolipoyllysine-residue acetyltransferase): Riean_1740.
4. Enzyme N6-(dihydrolipoyl)lysine <=> Enzyme N6-(lipoyl)lysine. Enzyme N6-(dihydrolipoyl)lysine + NAD+ <=> Enzyme N6-(lipoyl)lysine + NADH + H+ (R07618, EC 1.8.1.4). Catalysed by dihydrolipoyl dehydrogenase: Riean_0476, Riean_0665.

[Further reactions]
  beta-D-Glucose => beta-D-Glucose 6-phosphate. ATP + beta-D-Glucose <=> ADP + beta-D-Glucose 6-phosphate (R01600, EC 2.7.1.2). Catalysed by glucokinase: Riean_1552; glucokinase: Riean_1346.
  alpha-D-Glucose 6-phosphate <=> beta-D-Glucose 6-phosphate (R02739, EC 5.3.1.9). Catalysed by glucose-6-phosphate isomerase: Riean_0764.
  alpha-D-Glucose 6-phosphate <=> beta-D-Fructose 6-phosphate (R02740, EC 5.3.1.9). Catalysed by glucose-6-phosphate isomerase: Riean_0764.
  Acetate => Acetyl-CoA. ATP + Acetate + CoA <=> AMP + Diphosphate + Acetyl-CoA (R00235, EC 6.2.1.1). Catalysed by acetyl-CoA synthetase: Riean_0309.
  Acetaldehyde <=> Acetate. Acetaldehyde + NAD+ + H2O <=> Acetate + NADH + H+ (R00710, EC 1.2.1.3). Catalysed by aldehyde dehydrogenase (NAD+): Riean_1036.
  D-Glucose 1-phosphate <=> alpha-D-Glucose 6-phosphate (R00959, EC 5.4.2.2). Catalysed by phosphoglucomutase: Riean_0682.

This pathway is Glycolysis / Gluconeogenesis - Riemerella anatipestifer ATCC 11845 = DSM 15868.
KEGG pathway ran00010
Class: Metabolism > Carbohydrate metabolism

[Modules complete in this genome]
  Glycolysis, core module involving three-carbon compounds (M00002)
  Gluconeogenesis, oxaloacetate => fructose-6P (M00003)
  Glycolysis (Embden-Meyerhof pathway), glucose => pyruvate (M00001)
  Pyruvate oxidation, pyruvate => acetyl-CoA (M00307)
